Organism: Clostridium taeniosporum. Proteins placed by automatic annotation (unreviewed entries).

Sub-pathway: 4-methyl-5-(2-phosphoethyl)-thiazole from 5-(2-hydroxyethyl)-4-methylthiazole
Step 1 of 1: hydroxyethylthiazole kinase (EC 2.7.1.50). Genes: thiM (BGI42_15125, A0A1D7XP59)
  5-(2-hydroxyethyl)-4-methylthiazole + ATP = 4-methyl-5-(2-phosphooxyethyl)-thiazole + ADP + H(+) [RHEA:24212]

Sub-pathway: thiamine phosphate from 4-amino-2-methyl-5-diphosphomethylpyrimidine and 4-methyl-5-(2-phosphoethyl)-thiazole
Step 1 of 1: thiamine phosphate synthase (EC 2.5.1.3). Genes: thiE (BGI42_15120, A0A1D7XP30)
  2-[(2R,5Z)-2-carboxy-4-methylthiazol-5(2H)-ylidene]ethyl phosphate + 4-amino-2-methyl-5-(diphosphooxymethyl)pyrimidine + 2 H(+) = thiamine phosphate + CO2 + diphosphate [RHEA:47844]
  2-(2-carboxy-4-methylthiazol-5-yl)ethyl phosphate + 4-amino-2-methyl-5-(diphosphooxymethyl)pyrimidine + 2 H(+) = thiamine phosphate + CO2 + diphosphate [RHEA:47848]
  4-methyl-5-(2-phosphooxyethyl)-thiazole + 4-amino-2-methyl-5-(diphosphooxymethyl)pyrimidine + H(+) = thiamine phosphate + diphosphate [RHEA:22328]

Not placed at a step:
Member: tRNA uracil 4-sulfurtransferase (EC 2.8.1.4). Genes: thiI (BGI42_11045, A0A1D7XLN6)
  [ThiI sulfur-carrier protein]-S-sulfanyl-L-cysteine + a uridine in tRNA + 2 reduced [2Fe-2S]-[ferredoxin] + ATP + H(+) = [ThiI sulfur-carrier protein]-L-cysteine + a 4-thiouridine in tRNA + 2 oxidized [2Fe-2S]-[ferredoxin] + AMP + diphosphate [RHEA:24176]
  [ThiS sulfur-carrier protein]-C-terminal Gly-Gly-AMP + S-sulfanyl-L-cysteinyl-[cysteine desulfurase] + AH2 = [ThiS sulfur-carrier protein]-C-terminal-Gly-aminoethanethioate + L-cysteinyl-[cysteine desulfurase] + A + AMP + 2 H(+) [RHEA:43340]
Member: phosphomethylpyrimidine synthase (EC 4.1.99.17). Genes: thiC (BGI42_15130, A0A1D7XP26)
  5-amino-1-(5-phospho-beta-D-ribosyl)imidazole + S-adenosyl-L-methionine = 4-amino-2-methyl-5-(phosphooxymethyl)pyrimidine + CO + 5'-deoxyadenosine + formate + L-methionine + 3 H(+) [RHEA:24840]

Pathway: thiamine diphosphate biosynthesis (cofactor biosynthesis) in Clostridium taeniosporum.
